Type III secretion system in Escherichia coli O157 H7 str Sakai

Genome GCF_000008865.2 (Gammaproteobacteria); 22 of 37 orthologous groups present.

- FlgN, Flagellar biosynthesis/type III secretory pathway chaperone FlgN (COG3418): ECs_1448 (NP_309475.1, 138 aa)
- MltE, Lytic murein transglycosylase or regulatory protein (may contain LysM/invasin domain), includes type III secretion system proteins IagB/IpgF/YsaH (COG0741): ECs_0207 (NP_308234.1, 452 aa), ECs_1688 (NP_309714.2, 203 aa), ECs_3839 (NP_311866.2, 359 aa), ECs_4579 (NP_312606.1, 152 aa), ECs_5350 (NP_313377.2, 645 aa)
- LcrH, Type III secretion system chaperone LcrH/SycD/CesD/SicA/SscA/SscB, contains TPR repeats (COG6021): ECs_3708 (NP_311735.1, 163 aa), ECs_4576 (NP_312603.1, 151 aa)
- SctD, Type III secretion system inner ring protein YscD/PrgH/EscD/HrpQ, SctD family (COG6011): ECs_4558 (NP_312585.1, 406 aa)
- SctE, Type III secretion system needle tip translocon YopB/SipB/EspD/SseC/AopB, SctE family (COG5613): ECs_4555 (NP_312582.1, 374 aa)
- SctF, Type III secretion system needle protein YscF/PrgI/MxiH/EscF/SsaG, SctF family (COG6012): ECs_3718 (NP_311745.1, 79 aa), ECs_4552 (NP_312579.1, 73 aa)
- SctG, Type III secretion system pilotin YscW/InvH/MxiM, SctG/YbaY family (COG3126): ECs_0507 (NP_308534.3, 190 aa)
- SctI, Type III secretion system inner rod protein YscI/LcrO/PrgJ/MxiI/HrpB, SctI family (COG6013): ECs_4572 (NP_312599.2, 125 aa)
- SctJ, Type III secretion system inner ring protein YscJ/PrgK/MxiJ/HrcJ, SctJ family (COG4669): ECs_3716 (NP_311743.1, 244 aa), ECs_4573 (NP_312600.1, 190 aa)
- SctL, Flagellar biosynthesis/Type III secretion system stator protein FliH/YscL/OrgB/HrpE, SctL family (COG1317): ECs_2679 (NP_310706.2, 228 aa)
- SctN, Flagellar biosynthesis/Type III secretion system ATPase FliI/YscN/InvC/EscN, SctN family (COG1157): ECs_2680 (NP_310707.1, 457 aa), ECs_3730 (NP_311757.2, 430 aa), ECs_4568 (NP_312595.1, 446 aa)
- SctQ, Flagellar biosynthesis/Type III secretion system protein FliN/YscQ/SpaO/HrcQ, SctQ family (COG1886): ECs_2685 (NP_310712.1, 137 aa), ECs_3726 (NP_311753.1, 328 aa), ECs_4565 (NP_312592.1, 305 aa)
- SctR, Type III secretion system protein YscR/SpaP/EscR/HrcR, SctR family (COG4790): ECs_3725 (NP_311752.1, 221 aa), ECs_4583 (NP_312610.2, 217 aa)
- SctS, Type III secretion system protein YscS/SpaQ/EscS/HrcS, SctS family (COG4794): ECs_3724 (NP_311751.1, 86 aa), ECs_4582 (NP_312609.1, 89 aa)
- SctT, Type III secretion system protein YscT/SpaR/EscT/HrcT, SctT family (COG4791): ECs_3722 (NP_306455.1, 78 aa), ECs_3723 (NP_306456.1, 150 aa), ECs_4581 (NP_312608.1, 258 aa)
- SctU, Type III secretion system protein YscU/SpaS/EscU/HrcU, SctU family (COG4792): ECs_4580 (NP_312607.1, 345 aa)
- SctV, Type III secretion system gate protein YscV/InvA/EscV/HrcV, SctV family (COG4789): ECs_3731 (NP_311758.1, 686 aa), ECs_4569 (NP_312596.1, 675 aa)
- SctW, Type III secretion system gate keeper YopN/LcrE/InvE/HrpJ, SctW family (COG6017): ECs_3732 (NP_311759.1, 381 aa), ECs_4557 (NP_312584.1, 351 aa)
- TyeA, Type III secretion system gate regulator TyeA, interacts with or fused to YopN/HrpJ/SctW (COG6024): ECs_4557 (NP_312584.1, 351 aa)
- YopM, Type III secretion system effector YopM, contains leucine-rich repeats (COG4886): ECs_2073 (NP_310100.1, 419 aa), ECs_2674 (NP_305407.1, 379 aa)
- YopT, Type III secretion system effector YopT, cysteine protease C58 family (COG6029): pO157p58 (NP_052665.1, 3169 aa)
- YscB, Type III secretion system pore protein YscB, YscB/CesT family (COG6020): ECs_4560 (NP_312587.1, 156 aa)
Not found in this genome: LcrQ (COG6030), SctA (COG6009), SctB (COG6010), SctK (COG6014), SctO (COG6015), SctP (COG6016), SycN (COG6023), YlqH (COG2257), YopE (COG6025), YopH (COG5599), YopP (COG6026), YopR (COG6028), YscE (COG6019), YscG (COG6018), YscX (COG6022)
